DTTP biosynthesis in Streptomyces violaceus subsp. violarus

Class: Pyrimidine metabolism. Proteins placed by automatic annotation (unreviewed entries).

Member: thymidylate synthase (FAD) (EC 2.1.1.148). Genes: thyX (FHS41_006950, A0A7W5F573)
  dUMP + (6R)-5,10-methylene-5,6,7,8-tetrahydrofolate + NADPH + H(+) = dTMP + (6S)-5,6,7,8-tetrahydrofolate + NADP(+) [RHEA:29043]
